IMP biosynthesis via salvage pathway in Clostridium celatum DSM 1785

Class: Purine metabolism. Proteins placed by automatic annotation (unreviewed entries).

Sub-pathway: IMP from hypoxanthine
Step 1 of 1: hypoxanthine phosphoribosyltransferase (EC 2.4.2.8). Genes: HMPREF0216_02545 (L1QC51), HMPREF0216_02217 (L1QDW5)
  GMP + diphosphate = guanine + 5-phospho-alpha-D-ribose 1-diphosphate [RHEA:25424]
  IMP + diphosphate = hypoxanthine + 5-phospho-alpha-D-ribose 1-diphosphate [RHEA:17973]
